One subsystem of Gut microbiome atlas model msp_2000, a genome-scale metabolic model of unclassified Phascolarctobacterium (metagenomic species pangenome msp_2000): 3 reactions.
The model file names no subsystems; reactions are grouped by the subsystem or pathway that their identifiers have in BiGG, VMH, KEGG or MetaCyc, so a group may be only a fragment of its pathway.

1. L-Alanine racemase, EC 5.1.1.1
   L-Alanine <-> D-Alanine  (cytosol)

2. D-Alanine:2-oxoglutarate aminotransferase, EC 2.6.1.21
   2-Oxoglutarate + D-Alanine <-> Pyruvate + D-Glutamate  (cytosol)

3. D-AlanineD-Alanine ligase (ADP-forming), EC 6.3.2.4
   ATP + 2 D-Alanine -> ADP + Phosphate + H+ + Ala-Ala  (cytosol)

Subsystem: D-Alanine metabolism